# Selenocompound metabolism - Synechocystis sp. PCC 6803
KEGG pathway syn00450
Organism: Synechocystis sp. PCC 6803 (Prokaryotes > Bacteria > Cyanobacteriota > Synechocystis)
Derived from the reference map by orthology, which does not show that the pathway is active here.
Class: Metabolism > Metabolism of other amino acids

Reactions:
L-Selenocysteine => L-Alanine + Hydrogen selenide. L-Selenocysteine + Reduced acceptor <=> Hydrogen selenide + L-Alanine + Acceptor (R03599, EC 4.4.1.16). Catalysed by cysteine desulfurase / selenocysteine lyase: nifS (slr0077).
Selenate => Adenylyl selenate. ATP + Selenate <=> Diphosphate + Adenylyl selenate (R04929, EC 2.7.7.4). Catalysed by sulfate adenylyltransferase: met3 (slr1165).
Selenohomocysteine => L-Selenomethionine. Selenohomocysteine + 5-Methyltetrahydropteroyltri-L-glutamate <=> L-Selenomethionine + Tetrahydropteroyltri-L-glutamate (R09365, EC 2.1.1.13). Catalysed by 5-methyltetrahydrofolate--homocysteine methyltransferase: metH (slr0212).
L-Selenomethionine => Selenomethionyl-tRNA(Met). ATP + L-Selenomethionine + tRNA(Met) <=> AMP + Diphosphate + Selenomethionyl-tRNA(Met) (R04773, EC 6.1.1.10). Catalysed by methionyl-tRNA synthetase: metS (slr0649).
Selenite => Hydrogen selenide. Hydrogen selenide + 3 NADP+ + 3 H2O <=> Selenite + 3 NADPH + 5 H+ (R03596, EC 1.8.1.9). Catalysed by thioredoxin reductase (NADPH): slr0600.
Methylselenic acid => Methaneselenol. 2 NADPH + 2 H+ + Methylselenic acid <=> 2 NADP+ + 2 H2O + Methaneselenol (R09372, EC 1.8.1.9). Catalysed by thioredoxin reductase (NADPH): slr0600.

Compounds on the reference map, across all species:
Protein; L-Alanine; Hydrogen selenide; Dimethyl selenide; Selenophosphoric acid; L-Selenomethionine; Selenomethionyl-tRNA(Met); Selenite; Adenylyl selenate; L-Selenocysteine; Se-Methyl-L-selenocysteine; Se-Methylselenomethionine; gamma-Glutamyl-Se-methylselenocysteine; Selenate; Selenohomocysteine; L-Selenocystathionine; Methaneselenol; L-Seryl-tRNA(Sec); L-Selenocysteinyl-tRNA(Sec); O-Phosphoseryl-tRNA(Sec); Selenodiglutathione; Glutathioselenol; Trimethylselenonium; 1-Methylseleno-N-acetyl-D-galactosamine; Methylselenic acid; Methylselenopyruvate; Methylselenocysteine Se-oxide

References:
Hoefig CS et al. Comparison of different selenocompounds with respect to nutritional value vs. toxicity using liver cells in culture. J Nutr Biochem 22:945-55 (2011) doi:10.1016/j.jnutbio.2010.08.006
McKenzie MJ et al. Accumulation of an organic anticancer selenium compound in a transgenic Solanaceous species shows wider applicability of the selenocysteine methyltransferase transgene from selenium hyperaccumulators. Transgenic Res 18:407-24 (2009) doi:10.1007/s11248-008-9233-0
Pinto JT et al. Chemopreventive mechanisms of alpha-keto acid metabolites of naturally occurring organoselenium compounds. Amino Acids 41:29-41 (2011) doi:10.1007/s00726-010-0578-3
Suzuki KT et al. Selenocysteine beta-lyase and methylselenol demethylase in the metabolism of Se-methylated selenocompounds into selenide. Biochim Biophys Acta 1770:1053-61 (2007) doi:10.1016/j.bbagen.2007.03.007
Gromer S and Gross JH. Methylseleninate is a substrate rather than an inhibitor of mammalian thioredoxin reductase. Implications for the antitumor effects of selenium. J Biol Chem 277:9701-6 (2002) doi:10.1074/jbc.M109234200
